Organism: Furfurilactobacillus siliginis. Proteins placed by automatic annotation (unreviewed entries).

Sub-pathway: D-ribose 5-phosphate from beta-D-ribopyranose
Step 1 of 2: D-ribose pyranase (EC 5.4.99.62). Genes: rbsD (IV55_GL001559, A0A0R2LBZ5)
  beta-D-ribopyranose = beta-D-ribofuranose [RHEA:25432]
Step 2 of 2: ribokinase (EC 2.7.1.15). Genes: rbsK (IV55_GL001561, A0A0R2L336)
  D-ribose + ATP = D-ribose 5-phosphate + ADP + H(+) [RHEA:13697]

Pathway: D-ribose degradation (carbohydrate metabolism) in Furfurilactobacillus siliginis.
